Alanine and Aspartate Metabolism in Rhodococcus triatomae DSM 44892
Subsystem of EMBL GEMs Rhodococcus triatomae DSM 44892, a genome-scale metabolic model of Rhodococcus triatomae DSM 44892. It holds 5 reactions and 9 genes.
The model file names no subsystems; reactions are grouped by the subsystem or pathway that their identifiers have in BiGG, VMH, KEGG or MetaCyc, so a group may be only a fragment of its pathway.

1. Alanine racemase (ALAR), EC 5.1.1.1
   L-Alanine <-> D-Alanine  (cytosol)
   Genes: WP_072739828.1

2. L-alanine transaminase (ALATA_L), EC 2.6.1.2
   2-Oxoglutarate + L-Alanine <-> L-Glutamate + Pyruvate  (cytosol)
   Genes: WP_072736477.1 or WP_072736728.1

3. Aspartate transaminase (ASPTA), EC 2.6.1.1
   2-Oxoglutarate + L-Aspartate <-> L-Glutamate + Oxaloacetate  (cytosol)
   Genes: WP_072736358.1 or WP_072736477.1 or WP_072736557.1 or WP_072739486.1

4. Asparagine synthase (glutamine-hydrolysing) (ASNS1), EC 6.3.5.4
   L-Aspartate + ATP + L-Glutamine + H2O -> AMP + L-Asparagine + L-Glutamate + H+ + Diphosphate  (cytosol)
   Genes: WP_072737705.1

5. L-aspartate oxidase (ASPO1), EC 1.4.3.2
   L-Aspartate + H2O + O2 -> Hydrogen peroxide + Ammonium + Oxaloacetate  (cytosol)
   Genes: WP_072737768.1 or WP_072740127.1

Genes: WP_072739828.1, WP_072736477.1, WP_072736728.1, WP_072737705.1, WP_072737768.1, WP_072740127.1, WP_072736358.1, WP_072736557.1, WP_072739486.1